Arginine and proline metabolism - Microcystis sp. MC19
KEGG pathway miq00330
Organism: Microcystis sp. MC19 (Prokaryotes > Bacteria > Cyanobacteriota > Microcystis)
Projected from a reference pathway through KEGG orthologs, so not all of it need apply to this organism.
Only part of this genome's gene assignments is listed here.
Class: Metabolism > Amino acid metabolism

Polyamine biosynthesis, arginine => agmatine => putrescine => spermidine (module M00133, partly present)
Step 1: L-Arginine => Agmatine. L-Arginine <=> Agmatine + CO2 (R00566, EC 4.1.1.19). Catalysed by arginine decarboxylase: B5D77_24640.
Step 2: Agmatine => Putrescine. Agmatine + H2O <=> Putrescine + Urea (R01157, EC 3.5.3.11). Catalysed by agmatinase: B5D77_02095.
Step 3: New starting compound: S-Adenosyl-L-methionine => S-Adenosylmethioninamine. Reaction R00178.
Step 4: S-Adenosylmethioninamine + Putrescine => Spermidine. Reaction R01920.

Further reactions
* N4-Acetylaminobutanal => 4-Acetamidobutanoate. N4-Acetylaminobutanal + NAD+ + H2O <=> 4-Acetamidobutanoate + NADH + H+ (R05050, EC 1.2.1.3). Catalysed by aldehyde dehydrogenase (NAD+): B5D77_07320.
* L-Ornithine <=> L-Glutamate 5-semialdehyde. L-Ornithine + 2-Oxoglutarate <=> L-Glutamate 5-semialdehyde + L-Glutamate (R00667, EC 2.6.1.13). Catalysed by ornithine--oxo-acid transaminase: B5D77_02890.
* L-Arginine => L-Ornithine. L-Arginine + 2 H2O <=> L-Ornithine + CO2 + 2 Ammonia (R13308, EC 3.5.3.27). Catalysed by arginine dihydrolase / ornithine cyclodeaminase: B5D77_04875.
* 4-Aminobutyraldehyde => 4-Aminobutanoate. 4-Aminobutyraldehyde + NADP+ + H2O <=> 4-Aminobutanoate + NADPH + H+ (R01986, EC 1.2.1.3). Catalysed by aldehyde dehydrogenase (NAD+): B5D77_07320.
* 4-Aminobutyraldehyde => 4-Aminobutanoate. 4-Aminobutyraldehyde + NAD+ + H2O <=> 4-Aminobutanoate + NADH + H+ (R02549, EC 1.2.1.3). Catalysed by aldehyde dehydrogenase (NAD+): B5D77_07320.
* Creatinine => N-Methylhydantoin. Creatinine + H2O <=> N-Methylhydantoin + Ammonia (R02922, EC 3.5.4.21). Catalysed by cytosine/creatinine deaminase: B5D77_19110.
* N-Methylhydantoin <=> N-Carbamoylsarcosine. ATP + N-Methylhydantoin + 2 H2O <=> ADP + Orthophosphate + N-Carbamoylsarcosine (R03187, EC 3.5.2.14). Catalysed by N-methylhydantoinase B: B5D77_00970.
* L-erythro-4-Hydroxyglutamate => (4R)-4-Hydroxy-2-oxoglutarate. L-erythro-4-Hydroxyglutamate + 2-Oxoglutarate <=> (4R)-4-Hydroxy-2-oxoglutarate + L-Glutamate (R05052, EC 2.6.1.1). Catalysed by aspartate aminotransferase: B5D77_03810.
* L-Ornithine <=> L-Proline. L-Ornithine <=> L-Proline + Ammonia (R00671, EC 4.3.1.12). Catalysed by arginine dihydrolase / ornithine cyclodeaminase: B5D77_04875.
